Gluconeogenesis in Aeropyrum camini SY1 = JCM 12091

Class: Carbohydrate biosynthesis. Proteins placed by automatic annotation (unreviewed entries).

Member: fructose-bisphosphatase (EC 3.1.3.11); fructose-bisphosphate aldolase (EC 4.1.2.13). Genes: fbpA (ACAM_0713, U3T9J4)
  beta-D-fructose 1,6-bisphosphate + H2O = beta-D-fructose 6-phosphate + phosphate [RHEA:11064]
  beta-D-fructose 1,6-bisphosphate = D-glyceraldehyde 3-phosphate + dihydroxyacetone phosphate [RHEA:14729]
Member: pyruvate, water dikinase (EC 2.7.9.2). Genes: ppsA (ACAM_0485, U3TF39)
  pyruvate + ATP + H2O = phosphoenolpyruvate + AMP + phosphate + 2 H(+) [RHEA:11364]
Member: triose-phosphate isomerase (EC 5.3.1.1). Genes: tpiA (ACAM_0966, U3TEH5)
  D-glyceraldehyde 3-phosphate = dihydroxyacetone phosphate [RHEA:18585]
Member: phosphoenolpyruvate carboxykinase (ATP) (EC 4.1.1.49). Genes: pckA (ACAM_0023, U3T7J5)
  oxaloacetate + ATP = phosphoenolpyruvate + ADP + CO2 [RHEA:18617]
